Pyridoxine 5'-phosphate biosynthesis in Mycolicibacterium mucogenicum DSM 44124

Class: Cofactor biosynthesis. Proteins placed by automatic annotation (unreviewed entries).

Sub-pathway: pyridoxine 5'-phosphate from D-erythrose 4-phosphate
Step 3 of 5: phosphoserine transaminase (EC 2.6.1.52). Genes: serC (C1S78_003545, A0A8E4R932)
  4-(phosphooxy)-L-threonine + 2-oxoglutarate = (R)-3-hydroxy-2-oxo-4-phosphooxybutanoate + L-glutamate [RHEA:16573]
  O-phospho-L-serine + 2-oxoglutarate = 3-phosphooxypyruvate + L-glutamate [RHEA:14329]
